A KEGG organism pathway
Organism: Neisseria animalis (Prokaryotes > Bacteria > Betaproteobacteria > Neisseria)
Projected from a reference pathway through KEGG orthologs, so not all of it need apply to this organism.

## Reactions
  di-trans,poly-cis-Undecaprenyl diphosphate => di-trans,poly-cis-Undecaprenyl phosphate. di-trans,poly-cis-Undecaprenyl diphosphate + H2O <=> di-trans,poly-cis-Undecaprenyl phosphate + Orthophosphate (R05627, EC 3.6.1.27). Catalysed by undecaprenyl-diphosphatase: D0T90_08340.
  CDP-glycerol + 4-O-[(2R)-1-Glycerophospho]-N-acetyl-beta-D-mannosaminyl-(1->4)-N-acetyl-alpha-D-glucosaminyl-diphospho-ditrans,octacis-undecaprenol => PolyGroP-WTA. n CDP-glycerol + 4-O-[(2R)-1-Glycerophospho]-N-acetyl-beta-D-mannosaminyl-(1->4)-N-acetyl-alpha-D-glucosaminyl-diphospho-ditrans,octacis-undecaprenol <=> n CMP + PolyGroP-WTA (R12861, EC 2.7.8.12). Catalysed by CDP-glycerol glycerophosphotransferase: D0T90_08390.
  UDP-N-acetyl-alpha-D-glucosamine => UDP-2-acetamido-4-dehydro-2,6-dideoxyglucose. UDP-N-acetyl-alpha-D-glucosamine <=> UDP-2-acetamido-4-dehydro-2,6-dideoxyglucose + H2O (R10266, EC 4.2.1.135). Catalysed by UDP-N-acetylglucosamine 4,6-dehydratase: D0T90_03260.

The pathway described above: Teichoic acid biosynthesis - Neisseria animalis
KEGG pathway naq00552
Class: Metabolism > Glycan biosynthesis and metabolism

Teichoic acids (TAs) are a class of cell surface glycopolymers found in the cell wall of Gram-positive bacteria. They are anionic polymers consisting of glycerol phosphate (GroP) or ribitol phosphate (RboP) repeat units linked by phosphodiester bonds. There are two types of teichoic acids: wall teichoic acid (WTA), which is attached to peptidoglycan by a disaccharide linkage unit, and lipoteichoic acid (LTA), which is attached to the plasma membrane by the Glc-DAG anchor. The repat units of both WTA and LTA may further be modified by glycosyl residues and/or D-alanine esters, generating structural variations.
